Organism: Undibacter mobilis. Proteins placed by automatic annotation (unreviewed entries).

Sub-pathway: L-threonine from L-aspartate
Step 1 of 5: aspartate kinase (EC 2.7.2.4). Genes: DXH78_04055 (A0A371B8X4)
  L-aspartate + ATP = 4-phospho-L-aspartate + ADP [RHEA:23776]
Step 2 of 5: aspartate-semialdehyde dehydrogenase (EC 1.2.1.11). Genes: asd (DXH78_06140, A0A371B9B5)
  L-aspartate 4-semialdehyde + phosphate + NADP(+) = 4-phospho-L-aspartate + NADPH + H(+) [RHEA:24284]
Step 4 of 5: homoserine kinase (EC 2.7.1.39). Genes: thrB (DXH78_01370, A0A371B726)
  L-homoserine + ATP = O-phospho-L-homoserine + ADP + H(+) [RHEA:13985]
Step 5 of 5: threonine synthase (EC 4.2.3.1). Genes: DXH78_03005 (A0A371B7Q1)
  O-phospho-L-homoserine + H2O = L-threonine + phosphate [RHEA:10840]

Not placed at a step:
Other members. Genes: DXH78_14055 (A0A371BDA9)

Pathway: L-threonine biosynthesis (amino-acid biosynthesis) in Undibacter mobilis.
